Threonine and Lysine Metabolism in Roseovarius albus CECT 7450
Subsystem of EMBL GEMs Roseovarius albus CECT 7450, a genome-scale metabolic model of Roseovarius albus CECT 7450. It holds 12 reactions and 18 genes.
The model file names no subsystems; reactions are grouped by the subsystem or pathway that their identifiers have in BiGG, VMH, KEGG or MetaCyc, so a group may be only a fragment of its pathway.

1. Aspartate kinase, EC 2.7.2.4
   L-Aspartate + ATP ⇌ 4-Phospho-L-aspartate + ADP  (cytosol)
   Genes: WP_085803784.1

2. Aspartate-semialdehyde dehydrogenase, EC 1.2.1.11
   L-Aspartate 4-semialdehyde + NADP+ + Phosphate ⇌ 4-Phospho-L-aspartate + H+ + NADPH  (cytosol)
   Genes: WP_085804979.1

3. L-allo-threonine dehydrogenase, EC 1.1.1.381
   L-Allo-threonine + NADP+ ⇌ L-2-Amino-3-oxobutanoate + H+ + NADPH  (cytosol)
   Genes: WP_085805608.1

4. Homoserine dehydrogenase (NADPH), EC 1.1.1.3
   L-Homoserine + NADP+ ⇌ L-Aspartate 4-semialdehyde + H+ + NADPH  (cytosol)
   Genes: WP_085803911.1

5. Dihydrodipicolinate synthase
   L-Aspartate 4-semialdehyde + Pyruvate → 2,3-Dihydrodipicolinate + H+ + 2 H2O  (cytosol)
   Genes: WP_085804542.1 or WP_085804569.1 or WP_085805410.1 or WP_085807805.1

6. Dihydrodipicolinate reductase (NADPH), EC 1.3.1.26
   2,3-Dihydrodipicolinate + H+ + NADPH → NADP+ + 2,3,4,5-Tetrahydrodipicolinate  (cytosol)
   Genes: WP_085807194.1

7. Tetrahydrodipicolinate succinylase, EC 2.3.1.117
   H2O + Succinyl-CoA + 2,3,4,5-Tetrahydrodipicolinate → CoA + N-Succinyl-2-L-amino-6-oxoheptanedioate  (cytosol)
   Genes: WP_085805415.1

8. Succinyldiaminopimelate transaminase, EC 2.6.1.17
   2-Oxoglutarate + N-Succinyl-LL-2,6-diaminoheptanedioate ⇌ L-Glutamate + N-Succinyl-2-L-amino-6-oxoheptanedioate  (cytosol)
   Genes: WP_085804740.1 or WP_085804989.1 or WP_085805356.1

9. Succinyl-diaminopimelate desuccinylase, EC 3.5.1.18
   H2O + N-Succinyl-LL-2,6-diaminoheptanedioate → LL-2,6-Diaminoheptanedioate + Succinate  (cytosol)
   Genes: WP_085805419.1 or WP_085805582.1

10. Diaminopimelate epimerase, EC 5.1.1.7
   LL-2,6-Diaminoheptanedioate ⇌ Meso-2,6-Diaminoheptanedioate  (cytosol)
   Genes: WP_085805395.1

11. Diaminopimelate decarboxylase, EC 4.1.1.20
   Meso-2,6-Diaminoheptanedioate + H+ → CO2 + L-Lysine  (cytosol)
   Genes: WP_085805506.1

12. Threonine synthase, EC 4.2.3.1
   H2O + O-Phospho-L-homoserine → Phosphate + L-Threonine  (cytosol)
   Genes: WP_085804256.1

Genes: WP_085804979.1, WP_085803784.1, WP_085805608.1, WP_085805506.1, WP_085805395.1, WP_085807194.1, WP_085804542.1, WP_085804569.1, WP_085805410.1, WP_085807805.1, WP_085803911.1, WP_085805419.1, WP_085805582.1, WP_085804740.1, WP_085804989.1, WP_085805356.1, WP_085805415.1, WP_085804256.1